Organism: Dioscorea dumetorum
Source: MapMan bin assignment (PLAZA 5.0)

Genes assigned to this bin (1):
- DDU274G0415

MapMan bin: Phytohormone action > strigolactone > biosynthesis > carotenoid isomerase (DWARF27)
Identifier: 11.9.1.1
Parent bin: Phytohormone action > strigolactone > biosynthesis
